DTTP biosynthesis in Pseudomonas baltica

Class: Pyrimidine metabolism. Proteins placed by automatic annotation (unreviewed entries).

Member: thymidylate synthase (EC 2.1.1.45). Genes: thyA (H7993_15220, A0A7X1G8P1)
  dUMP + (6R)-5,10-methylene-5,6,7,8-tetrahydrofolate = 7,8-dihydrofolate + dTMP [RHEA:12104]
